Tricarboxylic acid cycle in Bacillus thermotolerans

Class: Carbohydrate metabolism. Proteins placed by automatic annotation (unreviewed entries).

Sub-pathway: (S)-malate from fumarate
Step 1 of 1: fumarate hydratase (EC 4.2.1.2). Genes: fumC (QY95_01459, A0A0F5I455)
  (S)-malate = fumarate + H2O [RHEA:12460]

Sub-pathway: oxaloacetate from (S)-malate (quinone route)
Step 1 of 1: malate dehydrogenase (quinone) (EC 1.1.5.4). Genes: mqo (QY95_02296, A0A0F5I2C0)
  (S)-malate + a quinone = a quinol + oxaloacetate [RHEA:46012]

Sub-pathway: isocitrate from oxaloacetate
Step 1 of 2: citrate synthase (unknown stereospecificity) (EC 2.3.3.16); citrate (Si)-synthase (EC 2.3.3.1). Genes: QY95_01554 (A0A0F5ICJ3)
  oxaloacetate + acetyl-CoA + H2O = citrate + CoA + H(+) [RHEA:16845]
Step 2 of 2: aconitate hydratase (EC 4.2.1.3). Genes: QY95_00347 (A0A0F5HZZ4), QY95_01935 (A0A0F5I3P5)
  citrate = D-threo-isocitrate [RHEA:10336]

Sub-pathway: succinate from succinyl-CoA (ligase route)
Step 1 of 1: succinate--CoA ligase (ADP-forming) (EC 6.2.1.5); succinate--CoA ligase (GDP-forming) (EC 6.2.1.4). Genes: sucD (QY95_00193, A0A0F5I9P8), sucC (QY95_00192, A0A0F5IA66)
  succinate + ATP + CoA = succinyl-CoA + ADP + phosphate [RHEA:17661]
  GTP + succinate + CoA = succinyl-CoA + GDP + phosphate [RHEA:22120]
